MapMan bin: Cytoskeleton organisation > microfilament network > actin polymerisation > Arp2/3 actin polymerization initiation complex
Species: Eragrostis curvula
Database: MapMan bin assignment (PLAZA 5.0)
Identifier: 20.2.2.1
Parent bin: Cytoskeleton organisation > microfilament network > actin polymerisation
Child terms with annotated genes: Cytoskeleton organisation > microfilament network > actin polymerisation > Arp2/3 actin polymerization initiation complex > component Arp2 (1); Cytoskeleton organisation > microfilament network > actin polymerisation > Arp2/3 actin polymerization initiation complex > component Arp3 (2); Cytoskeleton organisation > microfilament network > actin polymerisation > Arp2/3 actin polymerization initiation complex > component ArpC1 (1); Cytoskeleton organisation > microfilament network > actin polymerisation > Arp2/3 actin polymerization initiation complex > component ArpC2 (2); Cytoskeleton organisation > microfilament network > actin polymerisation > Arp2/3 actin polymerization initiation complex > component ArpC3 (2); Cytoskeleton organisation > microfilament network > actin polymerisation > Arp2/3 actin polymerization initiation complex > component ArpC4 (3); Cytoskeleton organisation > microfilament network > actin polymerisation > Arp2/3 actin polymerization initiation complex > component ArpC5 (1)

Cytoskeleton organisation > microfilament network > actin polymerisation > Arp2/3 actin polymerization initiation complex > component Arp2 (1):
EJB05_27837

Cytoskeleton organisation > microfilament network > actin polymerisation > Arp2/3 actin polymerization initiation complex > component Arp3 (2):
EJB05_10013, EJB05_20981

Cytoskeleton organisation > microfilament network > actin polymerisation > Arp2/3 actin polymerization initiation complex > component ArpC1 (1):
EJB05_19198

Cytoskeleton organisation > microfilament network > actin polymerisation > Arp2/3 actin polymerization initiation complex > component ArpC2 (2):
EJB05_38797, EJB05_17634

Cytoskeleton organisation > microfilament network > actin polymerisation > Arp2/3 actin polymerization initiation complex > component ArpC3 (2):
EJB05_24991, EJB05_24980

Cytoskeleton organisation > microfilament network > actin polymerisation > Arp2/3 actin polymerization initiation complex > component ArpC4 (3):
EJB05_03580, EJB05_04332, EJB05_04373

Cytoskeleton organisation > microfilament network > actin polymerisation > Arp2/3 actin polymerization initiation complex > component ArpC5 (1):
EJB05_27308
